One subsystem of EMBL GEMs Photobacterium ganghwense DSM 22954, a genome-scale metabolic model of Photobacterium ganghwense DSM 22954: 4 reactions and 1 gene.
The model file names no subsystems; reactions are grouped by the subsystem or pathway that their identifiers have in BiGG, VMH, KEGG or MetaCyc, so a group may be only a fragment of its pathway.

1. Acetyl CoA C acyltransferase  decanoyl CoA, EC 2.3.1.16
   Acetyl-CoA + Decanoyl CoA <-> 3-Oxododecanoyl-CoA + CoA  (cytosol)

2. Acetyl CoA C acyltransferase  dodecanoyl CoA
   Acetyl-CoA + Dodecanoyl CoA n C120CoA <-> 3-Oxotetradecanoyl-CoA + CoA  (cytosol)

3. Acyl CoA dehydrogenase  decanoyl CoA, EC 1.1.1, 1.3.99.3
   NAD+ + Decanoyl CoA <-> Trans-Dec-2-enoyl-CoA + H+ + NADH  (cytosol)
   Genes: WP_047885794.1

4. Acyl CoA dehydrogenase  dodecanoyl CoA
   NAD+ + Dodecanoyl CoA n C120CoA <-> H+ + NADH + Trans Dodec 2 enoyl CoA  (cytosol)
   Genes: WP_047885794.1

Subsystem: Lipids